Propanoate metabolism in Lactobacillus mindensis DSM 14500
Subsystem of AGORA2 Lactobacillus mindensis DSM 14500, a genome-scale metabolic model of Lactobacillus mindensis DSM 14500, version 2.01. It holds 4 reactions and 8 genes.
Reactions are grouped by the subsystem they have in other AGORA2 strains.

1. Acetoacetyl Coenzyme A:Acetate Coa-Transferase (AACOAT), EC 6.2.1.16
   Acetoacetate + ATP + CoA -> Acetoacetyl-CoA + AMP + Diphosphate  (cytoplasm)
   Genes: unknown gene and (FD29_RS06920 or FD29_RS10875 or FD29_RS10805)

2. 2-Oxobutanoate formate lyase (OBTFL), EC 2.3.1.54
   2-Oxobutanoate + CoA -> Formate + Propanoyl-CoA  (cytoplasm)
   Genes: FD29_RS10250

3. Phosphate acetyltransferase (PTA2), EC 2.3.1.8
   phosphate + Propanoyl-CoA -> CoA + Propanoyl phosphate  (cytoplasm)
   Genes: FD29_RS10445

4. Propionate kinase (PPAKr), EC 2.7.2.1
   ADP + Propanoyl phosphate <-> ATP + Propionate  (cytoplasm)
   Genes: FD29_RS07805 or FD29_RS07895 or FD29_RS10560

Genes: FD29_RS06920, FD29_RS10875, FD29_RS10805, FD29_RS10250, FD29_RS07805, FD29_RS07895, FD29_RS10560, FD29_RS10445